ABC transporters - Clostridium sp. AWRP
KEGG pathway clos02010
Organism: Clostridium sp. AWRP (Prokaryotes > Bacteria > Clostridia > Clostridium)
Derived from the reference map by orthology, which does not show that the pathway is active here.
Class: Environmental Information Processing > Membrane transport

The ATP-binding cassette (ABC) transporters form one of the largest known protein families, and are widespread in bacteria, archaea, and eukaryotes. They couple ATP hydrolysis to active transport of a wide variety of substrates such as ions, sugars, lipids, sterols, peptides, proteins, and drugs. The structure of a prokaryotic ABC transporter usually consists of three components; typically two integral membrane proteins each having six transmembrane segments, two peripheral proteins that bind and hydrolyze ATP, and a periplasmic (or lipoprotein) substrate-binding protein. Many of the genes for the three components form operons as in fact observed in many bacterial and archaeal genomes. On the other hand, in a typical eukaryotic ABC transporter, the membrane spanning protein and the ATP-binding protein are fused, forming a multi-domain protein with the membrane-spanning domain (MSD) and the nucleotide-binding domain (NBD).

Interactions and regulation (reference wiring, genes placed by orthology):
Key: -> activation, -| inhibition, => induced expression, =| repressed expression, --- binding, -+- dissociation, ..> indirect effect, -/- lost interaction, ... state change.
Orthophosphate is linked to the complex of pstB + pstA + pstC + pstS (relation type not given)
Molybdate/Tungstate is linked to DMR38_18970 [wtpC] (relation type not given)
Tungstate is linked to the complex of DMR38_10310 [tupC] + DMR38_10315 [tupB] + DMR38_10320 [tupA] (relation type not given)
4-Amino-5-hydroxymethyl-2-methylpyrimidine/N-Formyl-4-amino-5-aminomethyl-2-methylpyrimidine is linked to the complex of DMR38_13165 [thiZ] + DMR38_13160 [thiX] + DMR38_13155 [thiY] (relation type not given)
Sodium cation is linked to the complex of DMR38_07705 [natA] + DMR38_07700 [natB] (relation type not given)
Bacitracin is linked to the complex of DMR38_00320 [bcrA]/DMR38_03090 [bcrA] + DMR38_00310 [bcrB] group (DMR38_00310 [bcrB], DMR38_00315 [bcrB], DMR38_03080 [bcrB], DMR38_03085 [bcrB]) (relation type not given)
Fe3+ is linked to the complex of DMR38_13425 [afuC] + DMR38_13430 [afuB] + DMR38_13435 [afuA] (relation type not given)
Molybdate is linked to the complex of DMR38_11445 [modC] + modB/DMR38_18975 [modB] + modA (relation type not given)
Lipoprotein is linked to the complex of DMR38_02555 [lolD] + DMR38_02550 [lolC_E_F] (relation type not given)
Bacitracin is linked to the complex of DMR38_07265 [bceA]/DMR38_10210 [bceA]/DMR38_15390 [bceA] + DMR38_07270 [bceB]/DMR38_10215 [bceB]/DMR38_15385 [bceB] (relation type not given)
Galactose oligosaccharide/Cyclomaltodextrin/Maltodextrin is linked to DMR38_17095 [cycB] (relation type not given)
L-Valine/L-Leucine/L-Isoleucine is linked to DMR38_08235 [livK] (relation type not given)
Bacitracin is linked to the complex of DMR38_07210 [braD] + DMR38_07215 [braE] (relation type not given)
D-Methionine is linked to the complex of DMR38_01930 [metN] + DMR38_01935 [metI] + DMR38_16080 [metQ] (relation type not given)
Oligopeptide is linked to DMR38_18430 [oppA] (relation type not given)
Adenosine/Inosine/Uridine is linked to the complex of DMR38_15265 [bmpA]/DMR38_19730 [bmpA] + DMR38_15250 [nupC]/DMR38_19715 [nupC] + DMR38_15260 [nupA]/DMR38_19725 [nupA] + DMR38_15255 [nupB]/DMR38_19720 [nupB] (relation type not given)
Zinc cation is linked to the complex of DMR38_15925 [znuC] + DMR38_15930 [znuB] + DMR38_18870 [znuA] (relation type not given)
AI-2/D-Ribose/D-Xylose is linked to the complex of DMR38_00555 [rbsA] + DMR38_00560 [rbsC] + DMR38_00550 [rbsB] (relation type not given)
D-Galactofuranose is linked to the complex of DMR38_17415 [ytfQ] + DMR38_17410 [ytfR] + yjfF/DMR38_17405 [ytfT] (relation type not given)
Cobalt ion is linked to the complex of cbiQ/DMR38_16045 [cbiQ] + cbiM/DMR38_11485 [cbiM] + DMR38_11490 [cbiO]/DMR38_16040 [cbiO] + DMR38_11480 [cbiN] (relation type not given)
Nickel is linked to the complex of cbiQ/DMR38_16045 [cbiQ] + cbiM/DMR38_11485 [cbiM] + DMR38_11490 [cbiO]/DMR38_16040 [cbiO] (relation type not given)
Biotin is linked to DMR38_12540 [bioY]/DMR38_16185 [bioY] (relation type not given)
Biotin is linked to the complex of DMR38_11540 [ecfT]/DMR38_20190 [ecfT] + DMR38_20200 [ecfA1] + DMR38_12540 [bioY]/DMR38_16185 [bioY] + DMR38_20195 [ecfA2] (relation type not given)

Genes:
DMR38_10320: tungsten ABC transporter substrate-binding protein [K05772]
DMR38_10315: ABC transporter permease subunit [K05773]
DMR38_10310: amino acid ABC transporter ATP-binding protein [K06857; EC 7.3.2.6]
DMR38_18970: ATP-binding cassette domain-containing protein [K15497; EC 7.3.2.5, 7.3.2.6]
DMR38_13155: ABC transporter substrate-binding protein [K15598]
DMR38_13160: ABC transporter permease [K15599]
DMR38_13165: ABC transporter ATP-binding protein [K15600]
modA (DMR38_11455): molybdate ABC transporter substrate-binding protein [K02020]
modA (DMR38_18980): molybdate ABC transporter substrate-binding protein [K02020]
modB (DMR38_11450): molybdate ABC transporter permease subunit [K02018]
DMR38_18975: ABC transporter permease subunit [K02018]
DMR38_11445: ATP-binding cassette domain-containing protein [K02017; EC 7.3.2.5]
DMR38_13435: extracellular solute-binding protein [K02012]
DMR38_13430: ABC transporter permease subunit [K02011]
DMR38_13425: ABC transporter ATP-binding protein [K02010; EC 7.2.2.7]
DMR38_17095: extracellular solute-binding protein [K15770]
DMR38_15265: BMP family ABC transporter substrate-binding protein [K07335]
DMR38_19730: BMP family ABC transporter substrate-binding protein [K07335]
DMR38_15255: ABC transporter permease [K23535]
DMR38_19720: ABC transporter permease [K23535]
DMR38_15250: ABC transporter permease [K23536]
DMR38_19715: ABC transporter permease [K23536]
DMR38_15260: ATP-binding cassette domain-containing protein [K23537]
DMR38_19725: ATP-binding cassette domain-containing protein [K23537]
DMR38_00550: sugar ABC transporter substrate-binding protein [K10439]
DMR38_00560: ribose ABC transporter permease [K10440]
DMR38_00555: ATP-binding cassette domain-containing protein [K10441; EC 7.5.2.7]
DMR38_17415: ABC transporter substrate-binding protein [K23508]
yjfF (DMR38_17400): sugar ABC transporter permease YjfF [K23509]
DMR38_17405: ABC transporter permease [K23509]
DMR38_17410: ATP-binding cassette domain-containing protein [K10820; EC 7.5.2.9]
pstS (DMR38_06265): phosphate ABC transporter substrate-binding protein PstS family protein [K02040]
pstC (DMR38_06270): phosphate ABC transporter permease subunit PstC [K02037]
pstA (DMR38_06275): phosphate ABC transporter permease PstA [K02038]
pstB (DMR38_06280): phosphate ABC transporter ATP-binding protein [K02036; EC 7.3.2.1]
DMR38_08235: amino acid ABC transporter substrate-binding protein [K01999]
DMR38_16080: MetQ/NlpA family ABC transporter substrate-binding protein [K02073]
DMR38_01935: ABC transporter permease [K02072]
DMR38_01930: ATP-binding cassette domain-containing protein [K02071]
DMR38_18430: peptide ABC transporter substrate-binding protein [K15580]
DMR38_18870: ABC transporter substrate-binding protein [K09815]
DMR38_15930: metal ABC transporter permease [K09816]
DMR38_15925: ATP-binding cassette domain-containing protein [K09817; EC 7.2.2.20]
DMR38_11480: cobalt ABC transporter [K02009]
DMR38_11485: energy-coupling factor ABC transporter permease [K02007]
cbiM (DMR38_15440): cobalt transporter CbiM [K02007]
cbiM (DMR38_16605): cobalt transporter CbiM [K02007]
cbiQ (DMR38_11495): cobalt ECF transporter T component CbiQ [K02008]
DMR38_16045: energy-coupling factor transporter transmembrane protein EcfT [K02008]
DMR38_11490: ATP-binding cassette domain-containing protein [K02006]
DMR38_16040: ATP-binding cassette domain-containing protein [K02006]
DMR38_12540: biotin transporter BioY [K03523]
DMR38_16185: biotin transporter BioY [K03523]
DMR38_11540: energy-coupling factor transporter transmembrane protein EcfT [K16785]
DMR38_20190: energy-coupling factor transporter transmembrane protein EcfT [K16785]
DMR38_20200: energy-coupling factor transporter ATPase [K16786; EC 7.-.-.-]
DMR38_20195: energy-coupling factor transporter ATPase [K16787; EC 7.-.-.-]
DMR38_07700: ABC transporter permease [K09696]
DMR38_07705: ATP-binding cassette domain-containing protein [K09697; EC 7.2.2.4]
DMR38_00310: ABC transporter permease [K19310]
DMR38_00315: ABC transporter permease [K19310]
DMR38_03080: transporter [K19310]
DMR38_03085: ABC transporter permease [K19310]
DMR38_00320: ATP-binding cassette domain-containing protein [K19309]
DMR38_03090: ATP-binding cassette domain-containing protein [K19309]
DMR38_07270: FtsX-like permease family protein [K11632]
DMR38_10215: FtsX-like permease family protein [K11632]
DMR38_15385: FtsX-like permease family protein [K11632]
DMR38_07265: ATP-binding cassette domain-containing protein [K11631]
DMR38_10210: ABC transporter ATP-binding protein [K11631]
DMR38_15390: ATP-binding cassette domain-containing protein [K11631]
DMR38_06955: transporter [K20460]
DMR38_06960: ABC transporter permease [K20461]
DMR38_06950: ATP-binding cassette domain-containing protein [K20459]
DMR38_04300: lantibiotic immunity ABC transporter MutE/EpiE family permease subunit [K20491]
DMR38_11865: lantibiotic immunity ABC transporter MutE/EpiE family permease subunit [K20491]
DMR38_18655: lantibiotic immunity ABC transporter MutE/EpiE family permease subunit [K20491]
DMR38_04305: lantibiotic immunity ABC transporter MutG family permease subunit [K20492]
DMR38_11870: lantibiotic immunity ABC transporter MutG family permease subunit [K20492]
DMR38_18660: lantibiotic immunity ABC transporter MutG family permease subunit [K20492]
DMR38_04295: lantibiotic protection ABC transporter ATP-binding protein [K20490]
DMR38_11860: lantibiotic protection ABC transporter ATP-binding subunit [K20490]
DMR38_18650: lantibiotic protection ABC transporter ATP-binding subunit [K20490]
DMR38_02550: ABC transporter permease [K09808]
DMR38_02555: ATP-binding cassette domain-containing protein [K09810; EC 7.6.2.-]
DMR38_07215: FtsX-like permease family protein [K19084]
DMR38_07210: ATP-binding cassette domain-containing protein [K19083]
DMR38_01430: FtsX-like permease family protein [K09811]
ftsE (DMR38_01425): cell division ATP-binding protein FtsE [K09812]
DMR38_04210: ABC transporter ATP-binding protein [K18887]
DMR38_07755: ATP-binding cassette domain-containing protein [K18887]
DMR38_09695: ATP-binding cassette domain-containing protein [K18887]
DMR38_13560: ATP-binding cassette domain-containing protein [K18887]
DMR38_04215: ATP-binding cassette domain-containing protein [K18888]
DMR38_07760: ABC transporter ATP-binding protein [K18888]
DMR38_09700: ATP-binding cassette domain-containing protein [K18888]
DMR38_13565: ABC transporter ATP-binding protein [K18888]
abc-f (DMR38_09740): ABC-F type ribosomal protection protein [K18231]
